Clusters of the STRING functional association network
Organism: Pseudomonas poae RE*1-1-14

Glycosyl hydrolase, family 13, catalytic domain: treS, treZ, malQ, AGE25933.1, glgX
Putative deacetylase LmbE-like domain superfamily, and Glycosyl transferase family 2: AGE25395.1, AGE25936.1, AGE25937.1, AGE25938.1, AGE25939.1
Mixed, incl. Ferritin-like, and Non-homologous end-joining: AGE24836.1, AGE24837.1, AGE25524.1, AGE25525.1, AGE25526.1, AGE25527.1, ku, AGE25638.1, ligD, AGE25751.1, AGE25816.1, AGE26169.1, AGE26170.1, AGE26171.1
Non-homologous end-joining, and Domain of unknown function DUF4142: AGE24836.1, AGE24837.1, ku, ligD, AGE25751.1
Mixed, incl. L-amino-acid oxidase activity, and Peptidyl-glutamine methylation: AGE25638.1, AGE25816.1, AGE26169.1, AGE26170.1, AGE26171.1
Mixed, incl. AAA domain, and Regulation of arginine biosynthetic process: AGE25115.1, AGE25116.1, AGE25282.1, AGE25283.1, AGE25284.1, AGE25383.1, AGE25583.1, AGE25953.1, AGE26159.1, AGE26160.1, AGE26161.1, AGE26453.1, AGE26547.1
Mixed, incl. Uncharacterised MFS-type transporter YbfB, and Six-hairpin glycosidase superfamily: AGE25115.1, AGE25116.1, AGE25282.1, AGE25283.1, AGE25284.1, AGE25583.1, AGE26547.1
Mixed, incl. AAA domain, and Regulation of arginine biosynthetic process: AGE25383.1, AGE25953.1, AGE26159.1, AGE26160.1, AGE26161.1, AGE26453.1
Mixed, incl. Glucose / Sorbosone dehydrogenase, and Pyrimidine dimer repair: AGE25341.1, AGE25343.1, AGE25344.1, AGE25345.1, AGE25690.1, AGE25691.1, AGE25959.1, AGE25960.1, AGE25961.1, AGE26741.1
Glucose / Sorbosone dehydrogenase, and Pyrimidine dimer repair: AGE25343.1, AGE25959.1, AGE25960.1, AGE25961.1, AGE26741.1
Mixed, incl. MgtC family, and Magnesium ion transport: AGE25348.1, AGE25349.1, AGE25352.1, AGE25549.1, AGE25550.1, mgtE
Aldo/keto reductase family, and Alcohol dehydrogenase GroES-like domain: AGE24273.1, dkgB, AGE25424.1, AGE25425.1, AGE25541.1, AGE25542.1, AGE25889.1, AGE25890.1, AGE25891.1, AGE26155.1, AGE26549.1, AGE28307.1
Aldo/keto reductase family: AGE24273.1, dkgB, AGE25424.1, AGE25425.1, AGE26155.1
Mixed, incl. Glucosidase activity, and Levansucrase activity: AGE24704.1, AGE24823.1, AGE24986.1, AGE25196.1, AGE25374.1, AGE25375.1, AGE25384.1, AGE25385.1, AGE25386.1, AGE25387.1, AGE25577.1, AGE25578.1, AGE25579.1, AGE25779.1, AGE26235.1, AGE26236.1, AGE26267.1, AGE27633.1
Mixed, incl. Levansucrase activity, and Beta-glucosidase activity: AGE24823.1, AGE25196.1, AGE25384.1, AGE25385.1, AGE25386.1, AGE25387.1, AGE26267.1
Mixed, incl. Proline-specific peptidase, and Zinc-dependent metalloprotease: AGE24704.1, AGE24986.1, AGE25374.1, AGE25375.1, AGE25779.1
Mostly uncharacterized, incl. DEAD/H associated, and Carbon utilization: AGE24086.1, AGE24743.1, AGE24744.1, AGE24750.1, AGE24751.1, AGE24752.1, AGE25488.1, AGE25964.1, AGE26446.1, AGE26447.1, AGE27378.1, AGE27379.1, AGE27380.1, AGE27381.1, AGE27383.1, AGE27384.1, AGE27624.1, AGE27866.1, AGE27867.1, mutM, AGE27940.1, AGE27941.1, AGE28214.1, AGE28215.1, AGE28332.1, AGE28333.1, AGE28334.1, AGE28335.1, AGE28336.1, AGE28337.1, AGE28338.1, AGE28339.1, AGE28340.1
Mostly uncharacterized, incl. Carbon utilization, and Sulfate permease family: AGE24086.1, AGE25488.1, AGE27378.1, AGE27379.1, AGE27380.1, AGE27381.1, AGE27383.1, AGE27384.1, AGE27866.1, AGE27867.1, AGE28214.1, AGE28215.1, AGE28332.1, AGE28333.1, AGE28334.1, AGE28335.1, AGE28336.1, AGE28337.1, AGE28338.1, AGE28339.1, AGE28340.1
Mixed, incl. Carbon utilization, and SLC26A/SulP transporter: AGE24086.1, AGE27866.1, AGE27867.1, AGE28332.1, AGE28333.1, AGE28334.1, AGE28335.1, AGE28336.1, AGE28337.1, AGE28338.1, AGE28339.1, AGE28340.1
Mixed, incl. Gamma carbonic anhydrase-like, and Membrane-bound alcohol dehydrogenase, cytochrome c subunit: AGE28332.1, AGE28333.1, AGE28334.1, AGE28335.1, AGE28336.1, AGE28337.1, AGE28338.1
Carbon utilization, and SLC26A/SulP transporter: AGE24086.1, AGE27866.1, AGE27867.1, AGE28339.1, AGE28340.1
Mixed, incl. TrkA-N domain, and Flavodoxin-like fold: AGE25488.1, AGE27378.1, AGE27379.1, AGE27380.1, AGE27381.1
Mixed, incl. DEAD/H associated, and DNA N-glycosylase activity: AGE24743.1, AGE24744.1, AGE24750.1, AGE24751.1, AGE24752.1, AGE25964.1, AGE26446.1, AGE26447.1, AGE27624.1, mutM, AGE27940.1, AGE27941.1
Mixed, incl. DEAD/H associated, and DNA ligase (ATP) activity: AGE24743.1, AGE24744.1, AGE24750.1, AGE24751.1, AGE25964.1, AGE26446.1, AGE26447.1
Mixed, incl. RNA capping, and DHHA1 domain: recJ, AGE27232.1, AGE27233.1, AGE27902.1, ruvX
Mostly uncharacterized, incl. Oxidoreductase activity, acting on metal ions, and Response to inorganic substance: hemH, AGE24269.1, trpS, zapE, AGE24303.1, AGE24305.1, AGE24306.1, AGE24307.1, AGE24553.1, AGE24554.1, bfr, AGE24605.1, AGE24930.1, AGE24931.1, AGE25092.1, AGE25093.1, AGE25094.1, AGE25095.1, AGE25096.1, AGE25098.1, AGE25892.1, AGE26011.1, AGE26597.1, AGE26938.1, def-2, AGE27080.1, AGE27081.1, AGE27082.1, AGE27207.1, AGE27208.1, AGE27329.1, AGE27330.1, AGE27331.1, AGE27333.1, AGE27372.1, AGE27373.1, AGE27422.1, bfr-2, AGE27742.1, AGE28185.1, AGE28324.1, AGE28325.1, AGE28326.1, AGE28327.1, AGE28328.1, AGE28365.1, AGE28366.1, AGE28367.1, AGE28508.1, AGE28512.1, AGE28792.1
Mostly uncharacterized, incl. CsbD-like, and Inner membrane protein YqjD/ElaB: AGE24269.1, trpS, zapE, AGE24930.1, AGE24931.1, AGE25092.1, AGE25093.1, AGE25094.1, AGE25095.1, AGE25096.1, AGE25098.1, AGE25892.1, AGE26011.1, AGE26597.1, AGE26938.1, def-2, AGE27080.1, AGE27081.1, AGE27082.1, AGE27422.1, AGE27742.1, AGE28185.1, AGE28324.1, AGE28325.1, AGE28326.1, AGE28327.1, AGE28328.1, AGE28365.1, AGE28366.1, AGE28367.1, AGE28508.1, AGE28512.1
Mostly uncharacterized, incl. CsbD-like, and Inner membrane protein YqjD/ElaB: AGE24269.1, trpS, zapE, AGE25092.1, AGE25093.1, AGE25094.1, AGE25095.1, AGE25096.1, AGE25098.1, AGE25892.1, AGE26011.1, AGE26597.1, AGE26938.1, AGE27081.1, AGE27422.1, AGE27742.1, AGE28185.1, AGE28324.1, AGE28325.1, AGE28326.1, AGE28327.1, AGE28328.1, AGE28365.1, AGE28366.1, AGE28367.1, AGE28508.1, AGE28512.1
Mixed, incl. Inner membrane protein YqjD/ElaB, and AFG1-like ATPase: AGE24269.1, trpS, zapE, AGE25092.1, AGE25093.1, AGE25094.1, AGE25095.1, AGE25096.1, AGE26011.1, AGE27742.1, AGE28185.1, AGE28512.1
Mixed, incl. Inner membrane protein YqjD/ElaB, and Cell redox homeostasis: AGE25092.1, AGE25093.1, AGE25094.1, AGE25095.1, AGE25096.1, AGE26011.1
Mixed, incl. AFG1-like ATPase, and tRNA synthetases class I (W and Y): AGE24269.1, trpS, zapE, AGE28185.1, AGE28512.1
Mixed, incl. CsbD-like, and YMGG-like Gly-zipper: AGE25098.1, AGE25892.1, AGE26597.1, AGE26938.1, AGE27081.1, AGE27422.1, AGE28324.1, AGE28325.1, AGE28365.1, AGE28366.1, AGE28367.1, AGE28508.1
Mixed, incl. CsbD-like, and Lysozyme inhibitor activity: AGE26597.1, AGE27081.1, AGE27422.1, AGE28365.1, AGE28366.1, AGE28367.1
Mixed, incl. Peptide deformylase, and UspA: AGE24930.1, AGE24931.1, def-2, AGE27080.1, AGE27082.1
Mixed, incl. Oxidoreductase activity, acting on metal ions, and Heme oxidation: hemH, AGE24303.1, AGE24305.1, AGE24306.1, AGE24307.1, AGE24553.1, AGE24554.1, bfr, AGE24605.1, AGE27207.1, AGE27208.1, AGE27329.1, AGE27330.1, AGE27331.1, AGE27333.1, AGE27372.1, AGE27373.1, bfr-2, AGE28792.1
Mixed, incl. Bacterioferritin, and Heme oxidation: hemH, bfr, AGE24605.1, AGE27207.1, AGE27208.1, AGE27329.1, AGE27330.1, AGE27331.1, bfr-2, AGE28792.1
Bacterioferritin, and Heme oxidation: hemH, bfr, AGE27207.1, bfr-2, AGE28792.1
Mixed, incl. Superoxide dismutase activity, and Zinc ion transmembrane transporter activity: AGE24303.1, AGE24305.1, AGE24306.1, AGE24307.1, AGE27373.1
Mixed, incl. UmuC domain, and LexA DNA binding domain: dnaE2, AGE26242.1, AGE26243.1, lexA-2, AGE26245.1, AGE26246.1
Mixed, incl. Cardiolipin metabolic process, and Glucan biosynthetic process: AGE24545.1, AGE24547.1, AGE24548.1, mdoD, AGE25565.1, AGE25654.1, AGE25656.1, AGE27229.1, AGE27230.1, AGE27625.1, AGE27626.1, AGE27627.1, clsB, AGE27629.1, AGE27971.1, AGE28099.1, cls, AGE28329.1, AGE28330.1, AGE28359.1, AGE28360.1, AGE28361.1, AGE28362.1, dtd, mdoG, opgH, AGE28790.1, AGE28791.1, AGE28795.1
